Organism: Vaccinium macrocarpon
Source: MapMan bin assignment (PLAZA 5.0)

Component VPS22 (1):
vmacro09729

Component VPS25 (1):
vmacro00263

Component VPS36 (1):
vmacro20844

MapMan bin: Vesicle trafficking > endocytic trafficking > ESCRT-mediated sorting > ESCRT-II complex
Identifier: 22.4.1.2
Parent bin: Vesicle trafficking > endocytic trafficking > ESCRT-mediated sorting
Child terms with annotated genes: Vesicle trafficking > endocytic trafficking > ESCRT-mediated sorting > ESCRT-II complex > component VPS22 (1); Vesicle trafficking > endocytic trafficking > ESCRT-mediated sorting > ESCRT-II complex > component VPS25 (1); Vesicle trafficking > endocytic trafficking > ESCRT-mediated sorting > ESCRT-II complex > component VPS36 (1)
